A KEGG organism pathway
Organism: Thermoanaerobacter kivui (Prokaryotes > Bacteria > Clostridia > Thermoanaerobacter)
The steps and any description are KEGG's general ones. This genome's genes are matched to them by orthology.

## Reactions
  Propanoyl-CoA => (S)-Methylmalonyl-CoA. ATP + Propanoyl-CoA + HCO3- <=> ADP + Orthophosphate + (S)-Methylmalonyl-CoA (R01859, EC 6.4.1.3). Catalysed by propionyl-CoA carboxylase alpha subunit: pycA (TKV_c00120).
  (R)-Methylmalonyl-CoA <=> Succinyl-CoA (R00833, EC 5.4.99.2). Catalysed by methylmalonyl-CoA mutase, C-terminal domain: TKV_c21280.
  Propanoyl phosphate <=> Propanoyl-CoA. Propanoyl-CoA + Orthophosphate <=> Propanoyl phosphate + CoA (R00921, EC 2.3.1.8). Catalysed by phosphate acetyltransferase: pta (TKV_c13970).
  Enzyme N6-(dihydrolipoyl)lysine => Enzyme N6-(lipoyl)lysine. Enzyme N6-(dihydrolipoyl)lysine + NAD+ <=> Enzyme N6-(lipoyl)lysine + NADH + H+ (R07618, EC 1.8.1.4). Catalysed by dihydrolipoyl dehydrogenase: lpdA1 (TKV_c00900), lpdA2 (TKV_c19870), pdhD (TKV_c15680).
  Propanoate <=> Propanoyl phosphate. ATP + Propanoate <=> ADP + Propanoyl phosphate (R01353, EC 2.7.2.1). Catalysed by acetate kinase: ackA (TKV_c13960).
  2-Hydroxybutanoic acid <=> 2-Oxobutanoate. 2-Hydroxybutanoic acid + NAD+ <=> 2-Oxobutanoate + NADH + H+ (R01000, EC 1.1.1.27). Catalysed by L-lactate dehydrogenase: ldh1 (TKV_c02310).
  Glycerone phosphate => Methylglyoxal. Glycerone phosphate <=> Methylglyoxal + Orthophosphate (R01016, EC 4.2.3.3). Catalysed by methylglyoxal synthase: mgsA (TKV_c09170).

The pathway described above: Propanoate metabolism - Thermoanaerobacter kivui
KEGG pathway tki00640
Class: Metabolism > Carbohydrate metabolism
